# Oxidative phosphorylation - Thermaerobacter sp. FW80
KEGG pathway thef00190
Organism: Thermaerobacter sp. FW80 (Prokaryotes > Bacteria > Clostridia > Thermaerobacter)
Derived from the reference map by orthology, which does not show that the pathway is active here.
Class: Metabolism > Energy metabolism

[Reactions]
  Succinate + Quinone => Fumarate + Hydroquinone. Quinone + Succinate <=> Hydroquinone + Fumarate (R02164, EC 1.3.5.1). Catalysed by succinate dehydrogenase flavoprotein subunit: E1B22_04130; succinate dehydrogenase iron-sulfur subunit: E1B22_04135; succinate dehydrogenase cytochrome b subunit: sdhC (E1B22_04120); succinate dehydrogenase membrane anchor subunit: E1B22_04125.
  Ubiquinone + NADH + H+ => Ubiquinol + NAD+. Ubiquinone + NADH + H+ + 4 H+ <=> Ubiquinol + NAD+ + 4 H+ (R11945, EC 7.1.1.2). Catalysed by NADH-quinone oxidoreductase subunit A: E1B22_05130; NADH-quinone oxidoreductase subunit B: E1B22_05135, E1B22_07355; NADH-quinone oxidoreductase subunit C: E1B22_05140; NADH-quinone oxidoreductase subunit D: E1B22_05145, E1B22_10225; NADH-quinone oxidoreductase subunit H: nuoH (E1B22_05150); NADH-quinone oxidoreductase subunit I: E1B22_05155; NADH-quinone oxidoreductase subunit K: nuoK (E1B22_05165); NADH-quinone oxidoreductase subunit L: nuoL (E1B22_05170); NADH-quinone oxidoreductase subunit M: E1B22_05175; NADH-quinone oxidoreductase subunit N: E1B22_05180.

[Other genes on the map]
  E1B22_01655: NAD(P)/FAD-dependent oxidoreductase [K03885; EC 1.6.5.9]
  E1B22_05675: protoheme IX farnesyltransferase [K02257; EC 2.5.1.141]
  E1B22_05700: cytochrome C oxidase subunit IV [K02277; EC 7.1.1.9]
  E1B22_05690: heme-copper oxidase subunit III [K02276; EC 7.1.1.9]
  E1B22_05695: cytochrome oxidase subunit III [K02276; EC 7.1.1.9]
  E1B22_04895: cytochrome C oxidase subunit I [K02274; EC 7.1.1.9]
  E1B22_05685: cytochrome c oxidase subunit I [K02274; EC 7.1.1.9]
  E1B22_04890: cytochrome C oxidase subunit II [K02275; EC 7.1.1.9]
  coxB (E1B22_05680): cytochrome c oxidase subunit II [K02275; EC 7.1.1.9]
  E1B22_05670: heme A synthase [K02259; EC 1.17.99.9]
  E1B22_04405: F0F1 ATP synthase subunit alpha [K02111; EC 7.1.2.2, 7.2.2.1]
  atpD (E1B22_04415): F0F1 ATP synthase subunit beta [K02112; EC 7.1.2.2, 7.2.2.1]
  atpG (E1B22_04410): ATP synthase F1 subunit gamma [K02115]
  atpH (E1B22_04400): ATP synthase F1 subunit delta [K02113]
  E1B22_04420: F0F1 ATP synthase subunit epsilon [K02114]
  atpB (E1B22_04385): ATP synthase F0 subunit A [K02108]
  atpF (E1B22_04395): ATP synthase F0 subunit B [K02109]
  E1B22_04390: F0F1 ATP synthase subunit C [K02110]

[Modules complete in this genome]
  Succinate dehydrogenase, prokaryotes (M00149)
  Cytochrome c oxidase, prokaryotes (M00155)
  F-type ATPase, prokaryotes and chloroplasts (M00157)
